Isopentenyl diphosphate biosynthesis via DXP pathway in Dickeya fangzhongdai

Class: Isoprenoid biosynthesis. Proteins placed by automatic annotation (unreviewed entries).

Sub-pathway: isopentenyl diphosphate from 1-deoxy-D-xylulose 5-phosphate
Step 1 of 6: 1-deoxy-D-xylulose-5-phosphate reductoisomerase (EC 1.1.1.267). Genes: dxr (CVE23_05400, A0A2K8QKA9)
  2-C-methyl-D-erythritol 4-phosphate + NADP(+) = 1-deoxy-D-xylulose 5-phosphate + NADPH + H(+) [RHEA:13717]
Step 2 of 6: 2-C-methyl-D-erythritol 4-phosphate cytidylyltransferase (EC 2.7.7.60). Genes: ispD (CVE23_17650, A0A2K8QRA7)
  2-C-methyl-D-erythritol 4-phosphate + CTP + H(+) = 4-CDP-2-C-methyl-D-erythritol + diphosphate [RHEA:13429]
Step 3 of 6: 4-(cytidine 5'-diphospho)-2-C-methyl-D-erythritol kinase (EC 2.7.1.148). Genes: ispE (CVE23_11530, A0A2K8QMD9)
  4-CDP-2-C-methyl-D-erythritol + ATP = 4-CDP-2-C-methyl-D-erythritol 2-phosphate + ADP + H(+) [RHEA:18437]
Step 4 of 6: 2-C-methyl-D-erythritol 2,4-cyclodiphosphate synthase (EC 4.6.1.12). Genes: ispF (CVE23_17645, A0A2K8QQ25)
  4-CDP-2-C-methyl-D-erythritol 2-phosphate = 2-C-methyl-D-erythritol 2,4-cyclic diphosphate + CMP [RHEA:23864]
Step 5 of 6: (E)-4-hydroxy-3-methylbut-2-enyl-diphosphate synthase (flavodoxin) (EC 1.17.7.3). Genes: ispG (CVE23_16305, A0A2K8QPK0)
  (2E)-4-hydroxy-3-methylbut-2-enyl diphosphate + oxidized [flavodoxin] + H2O + 2 H(+) = 2-C-methyl-D-erythritol 2,4-cyclic diphosphate + reduced [flavodoxin] [RHEA:43604]
Step 6 of 6: 4-hydroxy-3-methylbut-2-enyl diphosphate reductase (EC 1.17.7.4). Genes: ispH (CVE23_19170, A0A2K8QQY1)
  isopentenyl diphosphate + 2 oxidized [2Fe-2S]-[ferredoxin] + H2O = (2E)-4-hydroxy-3-methylbut-2-enyl diphosphate + 2 reduced [2Fe-2S]-[ferredoxin] + 2 H(+) [RHEA:24488]
  dimethylallyl diphosphate + 2 oxidized [2Fe-2S]-[ferredoxin] + H2O = (2E)-4-hydroxy-3-methylbut-2-enyl diphosphate + 2 reduced [2Fe-2S]-[ferredoxin] + 2 H(+) [RHEA:24825]
